Lipoprotein biosynthesis (signal peptide cleavage) in Stieleria varia

Class: Protein modification. Proteins placed by automatic annotation (unreviewed entries).

Other members. Genes: lspA (Pla52n_41590, A0A5C6AMA4)
